L-proline degradation into L-glutamate in Ascidiaceihabitans donghaensis

Class: Amino-acid degradation. Proteins placed by automatic annotation (unreviewed entries).

Sub-pathway: L-glutamate from L-proline
Step 2 of 2: L-glutamate gamma-semialdehyde dehydrogenase (EC 1.2.1.88); proline dehydrogenase (EC 1.5.5.2). Genes: putA (ASD8599_02974, A0A2R8BGX5)
  L-glutamate 5-semialdehyde + NAD(+) + H2O = L-glutamate + NADH + 2 H(+) [RHEA:30235]
  L-proline + a quinone = (S)-1-pyrroline-5-carboxylate + a quinol + H(+) [RHEA:23784]
